# Caffeine metabolism - Aspergillus fumigatus
KEGG pathway afm00232
Organism: Aspergillus fumigatus (Eukaryotes > Fungi > Ascomycetes > Eurotiomycetes)
Genes are placed on KEGG's reference pathway by orthology. The organism may not use every step.
Class: Metabolism > Biosynthesis of other secondary metabolites

Reactions
- 1-Methylxanthine => 1-Methyluric acid. 1-Methylxanthine + H2O + Oxygen <=> 1-Methyluric acid + Hydrogen peroxide (R07942, EC 1.17.3.2). Catalysed by xanthine dehydrogenase/oxidase: AFUA_4G11220.
- 1,3,7-Trimethyluric acid => 3,6,8-Trimethylallantoin. 1,3,7-Trimethyluric acid + Oxygen + 2 H2O <=> 3,6,8-Trimethylallantoin + CO2 + Hydrogen peroxide (R07981, EC 1.7.3.3). Catalysed by urate oxidase: AFUA_2G10520.
- 1,7-Dimethylxanthine => 1,7-Dimethyluric acid. 1,7-Dimethylxanthine + Oxygen + H2O <=> 1,7-Dimethyluric acid + Hydrogen peroxide (R07977, EC 1.17.3.2). Catalysed by xanthine dehydrogenase/oxidase: AFUA_4G11220.
- Theobromine => 3,7-Dimethyluric acid. Theobromine + H2O + Oxygen <=> 3,7-Dimethyluric acid + Hydrogen peroxide (R07978, EC 1.17.3.2). Catalysed by xanthine dehydrogenase/oxidase: AFUA_4G11220.
- 7-Methylxanthine => 7-Methyluric acid. 7-Methylxanthine + Oxygen + H2O <=> 7-Methyluric acid + Hydrogen peroxide (R07979, EC 1.17.3.2). Catalysed by xanthine dehydrogenase/oxidase: AFUA_4G11220.

Compounds on the reference map, across all species
Glyoxylate; Xanthine; Xanthosine; Theophylline; Theobromine; Caffeine; 1,7-Dimethylxanthine; 7-Methylxanthosine; 7-Methylxanthine; 7-Methyluric acid; 1,7-Dimethyluric acid; 3-Methylxanthine; 1-Methylxanthine; 1-Methyluric acid; 3,7-Dimethyluric acid; 1,3,7-Trimethyluric acid; 3,6,8-Trimethylallantoin; N-Methylurea; N,N'-Dimethylurea; 5-Acetylamino-6-formylamino-3-methyluracil; 5-Acetylamino-6-amino-3-methyluracil; 1,3,7-Trimethyl-5-hydroxyisourate

Related pathways
- Purine metabolism; Glyoxylate and dicarboxylate metabolism
